Complex: Predicted complex DNAJC22-GPAA1-LYPD3-PIGK and others
Organism: Homo sapiens
Complex Portal accession: CPX-22496

Components:
- GPAA1 (GPI-anchor transamidase component GPAA1, UniProt O43292)
- LYPD3 (Ly6/PLAUR domain-containing protein 3, UniProt O95274)
- THY1 (Thy-1 membrane glycoprotein, UniProt P04216)
- TMC4 (Voltage-gated chloride channel TMC4, UniProt Q7Z404)
- DNAJC22 (DnaJ homolog subfamily C member 22, UniProt Q8N4W6)
- PIGK (GPI-anchor transamidase, UniProt Q92643)
- PIGS (GPI-anchor transamidase component PIGS, UniProt Q96S52)
- ULBP2 (UL16-binding protein 2, UniProt Q9BZM5)
- PIGU (GPI-anchor transamidase component PIGU, UniProt Q9H490)

hu.MAP: huMAP3_10360.1
Evidence: machine learning method evidence used in automatic assertion (ECO:0008004)